Lipid A biosynthesis in Winkia neuii UMB0125

Genome GCF_002860645.2 (Actinomycetota); 1 of 9 orthologous groups present.

- LpxP, Palmitoleoyl-ACP: Kdo2-lipid-IV acyltransferase (COG1560; EC 2.3.1.242): CYJ20_RS05385 (WP_004805138.1, 303 aa)
  (9Z)-hexadecenoyl-[ACP] + alpha-Kdo-(2->4)-alpha-Kdo-(2->6)-lipid IVA (E. coli) = (9Z)-hexadecenoyl-(Kdo)2-lipid IVA (E. coli) + holo-[ACP]
Not found in this genome: LpxA (COG1043), LpxC (COG0774), LpxD (COG1044), LpxB (COG0763), LpxK (COG1663), KdsA (COG2877), KdsB (COG1212), KdtA (COG1519)
